# Flagellar assembly - Stenotrophomonas cyclobalanopsidis
KEGG pathway scyc02040
Organism: Stenotrophomonas cyclobalanopsidis (Prokaryotes > Bacteria > other Gammaproteobacteria > Stenotrophomonas)
Genes are placed on KEGG's reference pathway by orthology. The organism may not use every step.
Only part of this genome's gene assignments is listed here.
Class: Cellular Processes > Cell motility

Genes:
- flgB (AB1723_05475): flagellar basal-body rod protein FlgB [K02387]
- flgC (AB1723_05470): flagellar basal-body rod protein FlgC [K02388]
- flgE (AB1723_05460): flagellar hook protein FlgE [K02390]
- flgG (AB1723_05450): flagellar basal-body rod protein FlgG [K02392]
- flgH (AB1723_05445): flagellar L-ring protein FlgH [K02393]
- flgJ (AB1723_05435): peptidoglycan hydrolase FlgJ [K02395]
- flgK (AB1723_05430): flagellar hook-associated protein 1 [K02396]
- flgL (AB1723_05425): flagellar hook-associated protein 3 FlgL [K02397]
- flgM (AB1723_05490): negative regulator of flagellin synthesis FlgM [K02398]
- flhA (AB1723_05265): flagellar biosynthesis protein FlhA [K02400]
- flhB (AB1723_05270): flagellar biosynthesis protein FlhB [K02401]
- fliD (AB1723_05410): flagellar hook-associated protein 2 [K02407]
- fliE (AB1723_05365): flagellar hook-basal body complex protein FliE [K02408]
- fliF (AB1723_05360): flagellar M-ring protein FliF [K02409]
- fliG (AB1723_05355): flagellar motor switch protein FliG [K02410]
- fliJ (AB1723_05340): flagellar protein FliJ [K02413]
- fliM (AB1723_05325): flagellar motor switch protein FliM [K02416]
- fliN (AB1723_05320): flagellar motor switch protein FliN [K02417]
- fliO (AB1723_05315): flagellar protein FliO/FliZ [K02418]
- fliP (AB1723_05310): flagellar biosynthesis protein FliP [K02419]
- AB1723_05305: flagellar biosynthetic protein FliQ [K02420]
- fliR (AB1723_05300): flagellar biosynthesis protein FliR [K02421]
- fliS (AB1723_05405): flagellar secretion chaperone FliS [K02422]
- motD (AB1723_05225): chemotaxis protein MotB [K02557]
- motB (AB1723_17760): chemotaxis protein MotB [K02557]
- rpoD (AB1723_12610): RNA polymerase primary sigma factor [K03086]
